Gut microbiome atlas model msp_0300: Fructose and mannose metabolism
Organism: unclassified Prevotellaceae (metagenomic species pangenome msp_0300)
13 reactions.
The model file names no subsystems; reactions are grouped by the subsystem or pathway that their identifiers have in BiGG, VMH, KEGG or MetaCyc, so a group may be only a fragment of its pathway.

1. D-Glucitol:NAD+ 2-oxidoreductase (rxn00634), EC 1.1.1.14, 1.1.1.15
   NAD + Sorbitol ⇌ NADH + H+ + D-Fructose  (cytosol)

2. Protein-N(pai)-phosphohistidine:sugar N(pai)-phosphotransferase (rxn06348), EC 2.7.1.69
   H+ + D-Fructose + Protein N-pros-phosphohistidine → D-fructose-1-phosphate + Protein histidine  (cytosol)

3. D-Fructose 1-phosphate D-glyceraldehyde-3-phosphate-lyase (rxn01870), EC 4.1.2.13
   D-fructose-1-phosphate → Glycerone-phosphate + D-Glyceraldehyde  (cytosol)

4. L-Fuculose-1-phosphate lactaldehyde-lyase (rxn01620), EC 4.1.2.17
   L-Fuculose1-phosphate ⇌ Glycerone-phosphate + L-Lactaldehyde  (cytosol)

5. L-Rhamnulose-1-phosphate lactaldehyde-lyase (rxn01621), EC 4.1.2.19
   L-Rhamnulose 1-phosphate ⇌ Glycerone-phosphate + L-Lactaldehyde  (cytosol)

6. ATP:6-deoxy-L-galactose 1-phosphotransferase (rxn02262), EC 2.7.1.52
   ATP + L-Fucose ⇌ ADP + L-Fucose 1-phosphate  (cytosol)

7. L-Fucose ketol-isomerase (rxn02263), EC 5.3.1.25
   L-Fucose ⇌ L-Fuculose  (cytosol)

8. Protein-N(pai)-phosphohistidine:sugar N(pai)-phosphotransferase (rxn06201), EC 2.7.1.69
   H+ + D-Mannose + Protein N-pros-phosphohistidine → D-mannose-6-phosphate + Protein histidine  (cytosol)

9. D-Mannose 6-phosphate 1,6-phosphomutase (rxn01329), EC 5.4.2.8
   D-mannose-6-phosphate ⇌ D-Mannose1-phosphate  (cytosol)

10. GTP:alpha-D-mannose-1-phosphate guanylyltransferase (rxn00641), EC 2.7.7.13
   GTP + D-Mannose1-phosphate ⇌ PPi + GDP-mannose  (cytosol)

11. GDPmannose 4,6-hydro-lyase (rxn00642), EC 4.2.1.47
   GDP-mannose → H2O + GDP-4-dehydro-D-rhamnose  (cytosol)

12. GDP-L-fucose:NADP+ 4-oxidoreductase (3,5-epimerizing) (rxn03962), EC 1.1.1.271
   NADPH + H+ + GDP-4-dehydro-D-rhamnose → NADP + GDP-L-fucose  (cytosol)

13. Protein-N(pai)-phosphohistidine:sugar N(pai)-phosphotransferase (rxn06983), EC 2.7.1.69
   H+ + Sorbitol + Protein N-pros-phosphohistidine → Sorbitol 6-phosphate + Protein histidine  (cytosol)